# Xylene degradation - Hymenobacter swuensis
KEGG pathway hsw00622
Organism: Hymenobacter swuensis (Prokaryotes > Bacteria > Bacteroidota > Hymenobacter)
The steps and any description are KEGG's general ones. This genome's genes are matched to them by orthology.
Class: Metabolism > Xenobiotics biodegradation and metabolism

## Reactions
- 4-Methylcatechol => 2-Hydroxy-5-methyl-cis,cis-muconic semialdehyde. 4-Methylcatechol + Oxygen <=> 2-Hydroxy-5-methyl-cis,cis-muconic semialdehyde (R05295, EC 1.13.11.2). Catalysed by catechol 2,3-dioxygenase: Hsw_PA0091.
- 2-Hydroxy-5-methyl-cis,cis-muconic semialdehyde => 2-Hydroxy-5-methyl-cis,cis-muconate. 2-Hydroxy-5-methyl-cis,cis-muconic semialdehyde + NAD+ + H2O <=> 2-Hydroxy-5-methyl-cis,cis-muconate + NADH + H+ (R05353, EC 1.2.1.85). Catalysed by aminomuconate-semialdehyde/2-hydroxymuconate-6-semialdehyde dehydrogenase: Hsw_0099.
- 2,3-Dihydroxytoluene => 2-Hydroxy-6-keto-2,4-heptadienoate. 2,3-Dihydroxytoluene + Oxygen <=> 2-Hydroxy-6-keto-2,4-heptadienoate (R04089, EC 1.13.11.2). Catalysed by catechol 2,3-dioxygenase: Hsw_PA0091.
